Selenocompound metabolism in Chlorella ohadii
Subsystem of Chlorella Ohadii GEM (fayazsoleymani/c_ohadii_GEM), a genome-scale metabolic model of Chlorella ohadii. It holds 39 reactions and 9 genes.
The model file names no subsystems; reactions are grouped by the subsystem or pathway that their identifiers have in BiGG, VMH, KEGG or MetaCyc, so a group may be only a fragment of its pathway.

- Donor-H2 + L-selenocysteine => Acceptor + L-alanine + selenide + 2 H+ in the cytoplasm. selenocysteine lyase (EC 4.4.1.16), encoded by KAI7835949.1 or KAI7836613.1.
- Methylselenic acid + 2 NADPH + 2 H+ => Methaneselenol + 2 NADP+ + 2 H2O in the cytoplasm. methaneselenol:NADP+ oxidoreductase, encoded by (KAI7844094.1 and KAI7845690.1) or KAI7841322.1.
- Se-methyl-L-selenocysteine + 4-(methylsulfanyl)-2-oxobutanoate => Methylselenopyruvate + L-methionine in the cytoplasm. L-methionine:methylselenopyruvate aminotransferase, encoded by KAI7841270.1.
- selenodiglutathione + glutathione => glutathioselenol + glutathione disulfide in the cytoplasm. R09368, no gene assigned.
- L-selenocysteine + O-Succinyl-L-homoserine => L-selenocystathionine + succinate in the cytoplasm. O4-succinyl-L-homoserine:L-selenocysteine Se-(3-amino-3-carboxypropyl)transferase;, encoded by KAI7840160.1 or KAI7841107.1. Closed in the default model.
- 3 H2O [mitochondrion] + 3 NADP+ [mitochondrion] + CPD-678 [mitochondrion] => pmet_R03596 [0]. hydrogen selenide:NADP+ oxidoreductase_mitochondrion, encoded by (KAI7844094.1 and KAI7845690.1) or KAI7841322.1. Closed in the default model.
- 9.70492e-06 prot_KAI7844094.1 [0] + pmet_R03596 [0] => 5 H+ [mitochondrion] + 3 NADPH [mitochondrion] + Selenite [mitochondrion]. Hydrogen selenide:NADP+ oxidoreductase, no gene assigned.
- 1.307e-05 prot_KAI7845690.1 [0] + pmet_R03596 [0] => 5 H+ [mitochondrion] + 3 NADPH [mitochondrion] + Selenite [mitochondrion]. Hydrogen selenide:NADP+ oxidoreductase, no gene assigned.
- 1.23146e-05 prot_KAI7841322.1 [0] + pmet_R03596 [0] => 5 H+ [mitochondrion] + 3 NADPH [mitochondrion] + Selenite [mitochondrion]. Hydrogen selenide:NADP+ oxidoreductase, no gene assigned.
- 4.06572e-05 prot_KAI7839042.1 + pmet_R04770 => in the 0. Selenomethionine methanethiol-lyase (deaminating), no gene assigned.
- 2.91582e-05 prot_KAI7840160.1 + pmet_R04770 => in the 0. Selenomethionine methanethiol-lyase (deaminating), no gene assigned.
- 2.46021e-05 prot_KAI7837964.1 + pmet_R04770 => in the 0. Selenomethionine methanethiol-lyase (deaminating), no gene assigned.
- 2.11225e-05 prot_KAI7841107.1 + pmet_R04770 => in the 0. Selenomethionine methanethiol-lyase (deaminating), no gene assigned.
- 1.86818e-05 prot_KAI7839042.1 [0] + pmet_R04770 [boundary] =>. Selenomethionine methanethiol-lyase (deaminating), no gene assigned.
- 1.60169e-05 prot_KAI7840160.1 [0] + pmet_R04770 [boundary] =>. Selenomethionine methanethiol-lyase (deaminating), no gene assigned.
- 1.50757e-05 prot_KAI7837964.1 [0] + pmet_R04770 [boundary] =>. Selenomethionine methanethiol-lyase (deaminating), no gene assigned.
- 1.09322e-05 prot_KAI7841107.1 [0] + pmet_R04770 [boundary] =>. Selenomethionine methanethiol-lyase (deaminating), no gene assigned.
- 7.59162e-05 prot_KAI7845889.1 + pmet_R04941 => in the 0. Selenocystathionine L-homocysteine-lyase (deaminating), no gene assigned.
- 2.60938e-05 prot_KAI7841270.1 + pmet_R04941 => in the 0. Selenocystathionine L-homocysteine-lyase (deaminating), no gene assigned.
- 2.10442e-05 prot_KAI7841107.1 + pmet_R04941 => in the 0. Selenocystathionine L-homocysteine-lyase (deaminating), no gene assigned.
- 3.50103e-05 prot_KAI7845889.1 [0] + pmet_R04941 [boundary] =>. Selenocystathionine L-homocysteine-lyase (deaminating), no gene assigned.
- 1.35553e-05 prot_KAI7841270.1 [0] + pmet_R04941 [boundary] =>. Selenocystathionine L-homocysteine-lyase (deaminating), no gene assigned.
- 1.12625e-05 prot_KAI7841107.1 [0] + pmet_R04941 [boundary] =>. Selenocystathionine L-homocysteine-lyase (deaminating), no gene assigned.
- 1.70857e-05 prot_KAI7839042.1 + pmet_R04946 => in the 0. O-Succinyl-L-homoserine succinate-lyase (adding cysteine), no gene assigned.
- 1.38018e-05 prot_KAI7840160.1 + pmet_R04946 => in the 0. O-Succinyl-L-homoserine succinate-lyase (adding cysteine), no gene assigned.
- 9.47851e-06 prot_KAI7841107.1 + pmet_R04946 => in the 0. O-Succinyl-L-homoserine succinate-lyase (adding cysteine), no gene assigned.
- 2.75099e-05 prot_KAI7839042.1 [0] + pmet_R04946 [boundary] =>. O-Succinyl-L-homoserine succinate-lyase (adding cysteine), no gene assigned.
- 2.35856e-05 prot_KAI7840160.1 [0] + pmet_R04946 [boundary] =>. O-Succinyl-L-homoserine succinate-lyase (adding cysteine), no gene assigned.
- 1.60982e-05 prot_KAI7841107.1 [0] + pmet_R04946 [boundary] =>. O-Succinyl-L-homoserine succinate-lyase (adding cysteine), no gene assigned.
- 2.51596e-05 prot_KAI7839042.1 + pmet_R09366 => in the 0. Se-methyl-L-selenocysteine methaneselenol-lyase (deaminating; pyruvate-forming), no gene assigned.
- 2.53285e-05 prot_KAI7841270.1 + pmet_R09366 => in the 0. Se-methyl-L-selenocysteine methaneselenol-lyase (deaminating; pyruvate-forming), no gene assigned.
- 1.55471e-05 prot_KAI7840160.1 + pmet_R09366 => in the 0. Se-methyl-L-selenocysteine methaneselenol-lyase (deaminating; pyruvate-forming), no gene assigned.
- 1.4291e-05 prot_KAI7841107.1 + pmet_R09366 => in the 0. Se-methyl-L-selenocysteine methaneselenol-lyase (deaminating; pyruvate-forming), no gene assigned.
- 1.92463e-05 prot_KAI7839042.1 [0] + pmet_R09366 [boundary] =>. Se-methyl-L-selenocysteine methaneselenol-lyase (deaminating; pyruvate-forming), no gene assigned.
- 1.39649e-05 prot_KAI7841270.1 [0] + pmet_R09366 [boundary] =>. Se-methyl-L-selenocysteine methaneselenol-lyase (deaminating; pyruvate-forming), no gene assigned.
- 1.46485e-05 prot_KAI7840160.1 [0] + pmet_R09366 [boundary] =>. Se-methyl-L-selenocysteine methaneselenol-lyase (deaminating; pyruvate-forming), no gene assigned.
- 1.06115e-05 prot_KAI7841107.1 [0] + pmet_R09366 [boundary] =>. Se-methyl-L-selenocysteine methaneselenol-lyase (deaminating; pyruvate-forming), no gene assigned.
- succinate + L-selenocystathionine => L-selenocysteine + O-succinyl-L-homoserine in the chloroplast. O4-succinyl-L-homoserine:L-selenocysteine Se-(3-amino-3-carboxypropyl)transferase;_chloroplast, encoded by KAI7839042.1 or KAI7840160.1 or KAI7841107.1.
- L-selenocysteine + O-succinyl-L-homoserine => succinate + L-selenocystathionine in the chloroplast. O4-succinyl-L-homoserine:L-selenocysteine Se-(3-amino-3-carboxypropyl)transferase;_chloroplast, encoded by KAI7839042.1. Closed in the default model.

Genes: KAI7835949.1, KAI7836613.1, KAI7844094.1, KAI7845690.1, KAI7841322.1, KAI7841270.1, KAI7839042.1, KAI7840160.1, KAI7841107.1